Organism: Rhodoferax lacus. Proteins placed by automatic annotation (unreviewed entries).

Sub-pathway: glycine from L-threonine
Step 2 of 2: glycine C-acetyltransferase (EC 2.3.1.29). Genes: kbl (DIC66_02920, A0A3E1RI26)
  glycine + acetyl-CoA = (2S)-2-amino-3-oxobutanoate + CoA [RHEA:20736]

Pathway: L-threonine degradation via oxydo-reductase pathway (amino-acid degradation) in Rhodoferax lacus.
